Organism: Sphingomonas hengshuiensis. Proteins placed by automatic annotation (unreviewed entries).

Sub-pathway: UDP-alpha-D-glucuronate from UDP-alpha-D-glucose
Step 1 of 1: UDP-glucose 6-dehydrogenase (EC 1.1.1.22). Genes: TS85_22025 (A0A7U4JBQ9), TS85_13695 (A0A7U4LFT6)
  UDP-alpha-D-glucose + 2 NAD(+) + H2O = UDP-alpha-D-glucuronate + 2 NADH + 3 H(+) [RHEA:23596]

Pathway: UDP-alpha-D-glucuronate biosynthesis (nucleotide-sugar biosynthesis) in Sphingomonas hengshuiensis.
